Organism: Nakamurella alba. Proteins placed by automatic annotation (unreviewed entries).

Sub-pathway: L-valine from pyruvate
Step 1 of 4: acetolactate synthase (EC 2.2.1.6). Genes: ilvN (GIS00_03905, A0A7K1FG62), GIS00_03900 (A0A7K1FGB0)
  2 pyruvate + H(+) = (2S)-2-acetolactate + CO2 [RHEA:25249]
Step 2 of 4: ketol-acid reductoisomerase (NADP(+)) (EC 1.1.1.86); ketol-acid reductoisomerase [NAD(P)(+)] (EC 1.1.1.383). Genes: ilvC (GIS00_03910, A0A7K1FG68)
  (2R)-2,3-dihydroxy-3-methylbutanoate + NADP(+) = (2S)-2-acetolactate + NADPH + H(+) [RHEA:22068]
  (2R,3R)-2,3-dihydroxy-3-methylpentanoate + NADP(+) = (S)-2-ethyl-2-hydroxy-3-oxobutanoate + NADPH + H(+) [RHEA:13493]
Step 3 of 4: dihydroxy-acid dehydratase (EC 4.2.1.9). Genes: ilvD (GIS00_03230, A0A7K1FFS2), ilvD (GIS00_03890, A0A7K1FG64)
  (2R)-2,3-dihydroxy-3-methylbutanoate = 3-methyl-2-oxobutanoate + H2O [RHEA:24809]
  (2R,3R)-2,3-dihydroxy-3-methylpentanoate = (S)-3-methyl-2-oxopentanoate + H2O [RHEA:27694]
Step 4 of 4: branched-chain-amino-acid transaminase (EC 2.6.1.42). Genes: GIS00_06080 (A0A7K1FHB0)
  L-leucine + 2-oxoglutarate = 4-methyl-2-oxopentanoate + L-glutamate [RHEA:18321]
  L-valine + 2-oxoglutarate = 3-methyl-2-oxobutanoate + L-glutamate [RHEA:24813]
  L-isoleucine + 2-oxoglutarate = (S)-3-methyl-2-oxopentanoate + L-glutamate [RHEA:24801]

Pathway: L-valine biosynthesis (amino-acid biosynthesis) in Nakamurella alba.
